A KEGG organism pathway
Organism: Chryseobacterium oranimense (Prokaryotes > Bacteria > Bacteroidota > Chryseobacterium)
Projected from a reference pathway through KEGG orthologs, so not all of it need apply to this organism.

## Reaction sequence 1
1) Acetyl-CoA + Oxaloacetate <=> Citrate. Citrate + CoA <=> Acetyl-CoA + H2O + Oxaloacetate (R00351, EC 2.3.3.1). Catalysed by citrate synthase: N0B40_13275.
2) Citrate <=> cis-Aconitate. Citrate <=> cis-Aconitate + H2O (R01325, EC 4.2.1.3). Catalysed by aconitate hydratase 2 / 2-methylisocitrate dehydratase: N0B40_17295; aconitate hydratase A / 2-methylisocitrate dehydratase: N0B40_17290.
3) cis-Aconitate <=> Isocitrate. Isocitrate <=> cis-Aconitate + H2O (R01900, EC 4.2.1.3). Catalysed by aconitate hydratase 2 / 2-methylisocitrate dehydratase: N0B40_17295; aconitate hydratase A / 2-methylisocitrate dehydratase: N0B40_17290.
4) Isocitrate => Glyoxylate. Isocitrate <=> Succinate + Glyoxylate (R00479, EC 4.1.3.1). Catalysed by isocitrate/methylisocitrate lyase: aceA (N0B40_19930).
5) Acetyl-CoA + Glyoxylate <=> (S)-Malate. (S)-Malate + CoA <=> Acetyl-CoA + H2O + Glyoxylate (R00472, EC 2.3.3.9). Catalysed by malate synthase: aceB (N0B40_19925).
6) (S)-Malate <=> Oxaloacetate. (S)-Malate + NAD+ <=> Oxaloacetate + NADH + H+ (R00342, EC 1.1.1.37). Catalysed by malate dehydrogenase: N0B40_01055.

## Reaction sequence 2 (genes listed for only part of it)
1) Propanoyl-CoA => (S)-Methylmalonyl-CoA. Reaction R01859. No gene is listed for this step.
2) (S)-Methylmalonyl-CoA => (R)-Methylmalonyl-CoA. (R)-Methylmalonyl-CoA <=> (S)-Methylmalonyl-CoA (R02765, EC 5.1.99.1). Catalysed by methylmalonyl-CoA/ethylmalonyl-CoA epimerase: mce (N0B40_12050).
3) (R)-Methylmalonyl-CoA <=> Succinyl-CoA (R00833, EC 5.4.99.2). Catalysed by methylmalonyl-CoA mutase: N0B40_05145, scpA (N0B40_16965).

## Further reactions
  Acetyl-CoA => Acetoacetyl-CoA. 2 Acetyl-CoA <=> CoA + Acetoacetyl-CoA (R00238, EC 2.3.1.9). Catalysed by acetyl-CoA C-acetyltransferase: N0B40_05235, N0B40_14585.
  (2S)-Ethylmalonyl-CoA <=> (2R)-Ethylmalonyl-CoA (R09979, EC 5.1.99.1). Catalysed by methylmalonyl-CoA/ethylmalonyl-CoA epimerase: mce.
  2-Phosphoglycolate => Glycolate. 2-Phosphoglycolate + H2O <=> Glycolate + Orthophosphate (R01334, EC 3.1.3.18). Catalysed by phosphoglycolate phosphatase: N0B40_04410.
  Hydrogen peroxide => Oxygen. 2 Hydrogen peroxide <=> Oxygen + 2 H2O (R00009, EC 1.11.1.6). Catalysed by catalase: N0B40_06310, N0B40_17360.
  Glycine => L-Serine. 5,10-Methylenetetrahydrofolate + Glycine + H2O <=> Tetrahydrofolate + L-Serine (R00945, EC 2.1.2.1). Catalysed by glycine hydroxymethyltransferase: N0B40_00545.
  Hydroxypyruvate => D-Glycerate. D-Glycerate + NAD+ <=> Hydroxypyruvate + NADH + H+ (R01388, EC 1.1.1.26). Catalysed by glyoxylate reductase: N0B40_03635.
  Glycine => Ammonia. Glycine + Tetrahydrofolate + NAD+ <=> 5,10-Methylenetetrahydrofolate + Ammonia + CO2 + NADH + H+ (R01221, EC 1.4.1.27). Catalysed by glycine cleavage system P protein (glycine dehydrogenase): gcvP (N0B40_03910); dihydrolipoyl dehydrogenase: lpdA (N0B40_02705), lpdA (N0B40_04715); glycine cleavage system T protein (aminomethyltransferase): gcvT (N0B40_08615); glycine cleavage system H protein: gcvH (N0B40_12555).
  Glycolate <=> Glyoxylate. Glycolate + NAD+ <=> Glyoxylate + NADH + H+ (R00717, EC 1.1.1.26). Catalysed by glyoxylate reductase: N0B40_03635.
  L-Glutamate => L-Glutamine. ATP + L-Glutamate + Ammonia <=> ADP + Orthophosphate + L-Glutamine (R00253, EC 6.3.1.2). Catalysed by glutamine synthetase: N0B40_14785.
  Acetate => Acetyl-CoA. ATP + Acetate + CoA <=> AMP + Diphosphate + Acetyl-CoA (R00235, EC 6.2.1.1). Catalysed by acetyl-CoA synthetase: acs (N0B40_08175).
  4-Hydroxy-2-oxoglutarate <=> Pyruvate + Glyoxylate (R00470, EC 4.1.3.42). Catalysed by 2-dehydro-3-deoxyphosphogluconate aldolase / (4S)-4-hydroxy-2-oxoglutarate aldolase: N0B40_04070.

This pathway is Glyoxylate and dicarboxylate metabolism - Chryseobacterium oranimense.
KEGG pathway cora00630
Class: Metabolism > Carbohydrate metabolism

## Modules complete in this genome
  Glyoxylate cycle (M00012)
  Glycine cleavage system (M00621)
